Organism: Alkalibacillus haloalkaliphilus. Proteins placed by automatic annotation (unreviewed entries).

Sub-pathway: UDP-N-acetyl-alpha-D-glucosamine from N-acetyl-alpha-D-glucosamine 1-phosphate
Step 1 of 1: UDP-N-acetylglucosamine diphosphorylase (EC 2.7.7.23); glucosamine-1-phosphate N-acetyltransferase (EC 2.3.1.157). Genes: glmU (AHA02nite_05080, A0A511W5T3)
  N-acetyl-alpha-D-glucosamine 1-phosphate + UTP + H(+) = UDP-N-acetyl-alpha-D-glucosamine + diphosphate [RHEA:13509]
  alpha-D-glucosamine 1-phosphate + acetyl-CoA = N-acetyl-alpha-D-glucosamine 1-phosphate + CoA + H(+) [RHEA:13725]

Pathway: UDP-N-acetyl-alpha-D-glucosamine biosynthesis (nucleotide-sugar biosynthesis) in Alkalibacillus haloalkaliphilus.
